One carbon pool by folate in Kamptonema sp. PCC 6506
Subsystem of Oscillatoria_sp__PCC_6506__Oscillatoria_sp__PCC_9029_net_KBase_model (jackmeersman/ComputationalBiologyResearch), a genome-scale metabolic model of Kamptonema sp. PCC 6506. It holds 10 reactions and 6 genes.
The model file names no subsystems; reactions are grouped by the subsystem or pathway that their identifiers have in BiGG, VMH, KEGG or MetaCyc, so a group may be only a fragment of its pathway.

1. 5-methyltetrahydrofolate:NADP+ oxidoreductase (rxn00910_c0), EC 1.5.1.20
   NADP + 5-Methyltetrahydrofolate ⇌ NADPH + H+ + 5-10-Methylenetetrahydrofolate  (cytosol_0)
   Genes: kb|g.595.peg.5587

2. 5,10-methylenetetrahydrofolate:NADP+ oxidoreductase (rxn00907_c0), EC 1.5.1.5
   NADP + 5-10-Methylenetetrahydrofolate ⇌ NADPH + 5-10-Methenyltetrahydrofolate  (cytosol_0)
   Genes: (kb|g.595.peg.3294) and (kb|g.595.peg.3294)

3. 5,10-Methenyltetrahydrofolate 5-hydrolase(decyclizing) (rxn01211_c0), EC 3.5.4.9
   H2O + 5-10-Methenyltetrahydrofolate ⇌ H+ + 10-Formyltetrahydrofolate  (cytosol_0)
   Genes: (kb|g.595.peg.3294) and (kb|g.595.peg.3294)

4. rxn03005 (rxn03005_c0), EC 2.1.2.2
   2 H+ + Tetrahydrofolate + N-Formyl-GAR ⇌ H2O + 5-10-Methenyltetrahydrofolate + GAR  (cytosol_0)
   Genes: kb|g.595.peg.2530

5. S Aminomethyldihydrolipoylprotein 6S tetrahydrofolate aminomethyltransferase ammonia forming (rxn01652_c0), EC 2.1.2.10
   H2O + 5-10-Methenyltetrahydrofolate ⇌ H+ + 5-Formyltetrahydrofolate  (cytosol_0)
   Genes: kb|g.595.peg.2530

6. 5-Formyltetrahydrofolate:L-glutamate N-formiminotransferase (rxn02283_c0), EC 2.1.2.5
   L-Glutamate + 5-Formyltetrahydrofolate ⇌ H+ + Tetrahydrofolate + N-Formyl-L-glutamate  (cytosol_0)
   Genes: kb|g.595.peg.2786

7. 5,6,7,8-Tetrahydrofolate:NADP+ oxidoreductase (rxn00686_c0), EC 1.5.1.3
   NADP + Tetrahydrofolate ⇌ NADPH + H+ + Dihydrofolate  (cytosol_0)
   Genes: kb|g.595.peg.2342

8. Dihydrofolate:NADP+ oxidoreductase (rxn01602_c0), EC 1.5.1.3
   NADP + Dihydrofolate ⇌ NADPH + H+ + Folate  (cytosol_0)
   Genes: kb|g.595.peg.2342

9. 5-Formyltetrahydrofolate cyclo-ligase (ADP-forming) (rxn01653_c0), EC 6.3.3.2
   ATP + 5-Formyltetrahydrofolate → ADP + Phosphate + 5-10-Methenyltetrahydrofolate  (cytosol_0)
   Genes: kb|g.595.peg.1468

10. 5-methyltetrahydrofolate:NAD+ oxidoreductase (rxn04954_c0), EC 1.5.1.20
   NAD + 5-Methyltetrahydrofolate ⇌ NADH + H+ + 5-10-Methylenetetrahydrofolate  (cytosol_0)
   Genes: kb|g.595.peg.5587

Genes: kb|g.595.peg.5587, kb|g.595.peg.3294, kb|g.595.peg.2786, kb|g.595.peg.1468, kb|g.595.peg.2530, kb|g.595.peg.2342